One subsystem of EMBL GEMs Hymenobacter mucosus DSM 28041, a genome-scale metabolic model of Hymenobacter mucosus DSM 28041: 50 reactions and 27 genes.
The model file names no subsystems; reactions are grouped by the subsystem or pathway that their identifiers have in BiGG, VMH, KEGG or MetaCyc, so a group may be only a fragment of its pathway.

reaction | equation | compartment | EC | gene rule | PMID
Acyl-CoA dehydrogenase (butanoyl-CoA) | Butanoyl-CoA + FAD ⇌ Crotonoyl-CoA + FADH2 | cytosol | 1.3.99.3 | WP_089332159.1 | -
3-hydroxyacyl-CoA dehydratase (3-hydroxybutanoyl-CoA) | (S)-3-Hydroxybutanoyl-CoA ⇌ Crotonoyl-CoA + H2O | cytosol | 4.2.1.55 | WP_055562508.1 | -
Acyl-CoA dehydrogenase (hexanoyl-CoA) | FAD + Hexanoyl-CoA (n-C6:0CoA) ⇌ FADH2 + Trans-Hex-2-enoyl-CoA | cytosol | 1.3.99.3 | WP_089332159.1 | -
3-hydroxyacyl-CoA dehydratase (3-hydroxyhexanoyl-CoA) | (S)-3-Hydroxyhexanoyl-CoA ⇌ H2O + Trans-Hex-2-enoyl-CoA | cytosol | 4.2.1.74 | WP_055562508.1 | -
Acyl-CoA dehydrogenase (octanoyl-CoA) | FAD + Octanoyl-CoA (n-C8:0CoA) ⇌ FADH2 + Trans-Oct-2-enoyl-CoA | cytosol | 1.3.99.3 | WP_089332159.1 | -
3-hydroxyacyl-CoA dehydratase (3-hydroxyoctanoyl-CoA) | (S)-3-Hydroxyoctanoyl-CoA ⇌ H2O + Trans-Oct-2-enoyl-CoA | cytosol | 4.2.1.74 | WP_055562508.1 | -
Acyl-CoA dehydrogenase (decanoyl-CoA) | Decanoyl-CoA (n-C10:0CoA) + FAD ⇌ Trans-Dec-2-enoyl-CoA + FADH2 | cytosol | 1.3.99.3 | WP_089332159.1 | -
3-hydroxyacyl-CoA dehydratase (3-hydroxydecanoyl-CoA) | (S)-3-Hydroxydecanoyl-CoA ⇌ Trans-Dec-2-enoyl-CoA + H2O | cytosol | 4.2.1.74 | WP_055562508.1 | -
Acyl-CoA dehydrogenase (dodecanoyl-CoA) | Dodecanoyl-CoA (n-C12:0CoA) + FAD → Trans-Dodec-2-enoyl-CoA + FADH2 | cytosol | 1.3.99.3 | WP_089332159.1 | -
3-hydroxyacyl-CoA dehydratase (3-hydroxydodecanoyl-CoA) | (S)-3-Hydroxydodecanoyl-CoA ⇌ Trans-Dodec-2-enoyl-CoA + H2O | cytosol | 4.2.1.74 | WP_055562508.1 | -
Acyl-CoA dehydrogenase (tetradecanoyl-CoA) | FAD + Tetradecanoyl-CoA (n-C14:0CoA) ⇌ FADH2 + Trans-Tetradec-2-enoyl-CoA | cytosol | 1.3.99.3 | WP_089332159.1 | -
3-cis-2-trans-enoyl-CoA isomerase | Tetradecenoyl-CoA (n-C14:1CoA) ⇌ Trans-Tetradec-2-enoyl-CoA | cytosol | 5.3.3.8 | WP_055562508.1 | -
3-hydroxyacyl-CoA dehydratase (3-hydroxytetradecanoyl-CoA) | (S)-3-Hydroxytetradecanoyl-CoA ⇌ H2O + Trans-Tetradec-2-enoyl-CoA | cytosol | 4.2.1.74 | WP_055562508.1 | -
Acyl-CoA dehydrogenase (octadecanoyl-CoA) | FAD + Stearoyl-CoA (n-C18:0CoA) ⇌ FADH2 + Trans-Octadec-2-enoyl-CoA | cytosol | - | WP_089332159.1 | -
3-cis-2-trans-enoyl-CoA isomerase | Octadecenoyl-CoA (n-C18:1CoA) ⇌ Trans-Octadec-2-enoyl-CoA | cytosol | 5.3.3.8 | WP_055562508.1 | -
3-hydroxyacyl-CoA dehydratase (3-hydroxyoctadecanoyl-CoA) | (S)-3-Hydroxyoctadecanoyl-CoA ⇌ H2O + Trans-Octadec-2-enoyl-CoA | cytosol | 4.2.1.134 | WP_055562508.1 | -
3-cis-2-trans-enoyl-CoA isomerase | Hexadecenoyl-CoA (n-C16:1CoA) ⇌ Trans-Hexadec-2-enoyl-CoA | cytosol | 5.3.3.8 | WP_055562508.1 | -
Acyl-CoA dehydrogenase (hexadecanoyl-CoA) | FAD + Palmitoyl-CoA (n-C16:0CoA) ⇌ FADH2 + Trans-Hexadec-2-enoyl-CoA | cytosol | 1.3.99.3 | WP_089332159.1 | -
3-hydroxyacyl-CoA dehydratase (3-hydroxyhexadecanoyl-CoA) | (S)-3-Hydroxyhexadecanoyl-CoA ⇌ H2O + Trans-Hexadec-2-enoyl-CoA | cytosol | 4.2.1.74 | WP_055562508.1 | -
Acetyl-CoA C-acetyltransferase | 2 Acetyl-CoA ⇌ Acetoacetyl-CoA + CoA | cytosol | 2.3.1.9 | WP_089331569.1 or WP_089334296.1 | -
3-hydroxyacyl-CoA dehydrogenase (acetoacetyl-CoA) | Acetoacetyl-CoA + H+ + NADH ⇌ (S)-3-Hydroxybutanoyl-CoA + NAD+ | cytosol | 1.1.1.35 | WP_089331417.1 | -
3-hydroxyacyl-CoA dehydrogenase (acetoacetyl-CoA) | (S)-3-Hydroxybutanoyl-CoA + NAD+ → Acetoacetyl-CoA + H+ + NADH | cytosol | 1.1.1.35 | WP_089331872.1 | -
Acetyl-CoA C-acyltransferase (butanoyl-CoA) (r) | Acetyl-CoA + Butanoyl-CoA ⇌ 3-Oxohexanoyl-CoA + CoA | cytosol | 2.3.1.9 | WP_089333354.1 | -
3-hydroxyacyl-CoA dehydrogenase (3-oxohexanoyl-CoA) | 3-Oxohexanoyl-CoA + H+ + NADH ⇌ (S)-3-Hydroxyhexanoyl-CoA + NAD+ | cytosol | 1.1.1.35 | WP_089331417.1 or WP_089333353.1 | -
3-hydroxyacyl-CoA dehydrogenase (3-oxohexanoyl-CoA) | (S)-3-Hydroxyhexanoyl-CoA + NAD+ → 3-Oxohexanoyl-CoA + H+ + NADH | cytosol | 1.1.1.35 | WP_089331872.1 | -
Acetyl-CoA C-acyltransferase (hexanoyl-CoA) (r) | Acetyl-CoA + Hexanoyl-CoA (n-C6:0CoA) ⇌ 3-Oxooctanoyl-CoA + CoA | cytosol | 2.3.1.9 | WP_089333354.1 | -
3-hydroxyacyl-CoA dehydrogenase (3-oxooctanoyl-CoA) | 3-Oxooctanoyl-CoA + H+ + NADH ⇌ (S)-3-Hydroxyoctanoyl-CoA + NAD+ | cytosol | 1.1.1.35 | WP_089331417.1 or WP_089333353.1 | -
3-hydroxyacyl-CoA dehydrogenase (3-oxooctanoyl-CoA) | (S)-3-Hydroxyoctanoyl-CoA + NAD+ → 3-Oxooctanoyl-CoA + H+ + NADH | cytosol | 1.1.1.35 | WP_089331872.1 | -
Acetyl-CoA C-acyltransferase (octanoyl-CoA) (r) | Acetyl-CoA + Octanoyl-CoA (n-C8:0CoA) ⇌ 3-Oxodecanoyl-CoA + CoA | cytosol | 2.3.1.9 | WP_089333354.1 | -
3-hydroxyacyl-CoA dehydrogenase (3-oxodecanoyl-CoA) | 3-Oxodecanoyl-CoA + H+ + NADH ⇌ (S)-3-Hydroxydecanoyl-CoA + NAD+ | cytosol | 1.1.1.35 | WP_089331417.1 or WP_089333353.1 | -
3-hydroxyacyl-CoA dehydrogenase (3-oxodecanoyl-CoA) | (S)-3-Hydroxydecanoyl-CoA + NAD+ → 3-Oxodecanoyl-CoA + H+ + NADH | cytosol | 1.1.1.35 | WP_089331872.1 | -
Acetyl-CoA C-acyltransferase (tetradecanoyl-CoA) (r) | Acetyl-CoA + Tetradecanoyl-CoA (n-C14:0CoA) ⇌ 3-Oxohexadecanoyl-CoA + CoA | cytosol | 2.3.1.9 | WP_089333354.1 | -
3-hydroxyacyl-CoA dehydrogenase (3-oxohexadecanoyl-CoA) | 3-Oxohexadecanoyl-CoA + H+ + NADH ⇌ (S)-3-Hydroxyhexadecanoyl-CoA + NAD+ | cytosol | 1.1.1.35 | WP_089331417.1 or WP_089333353.1 | -
3-hydroxyacyl-CoA dehydrogenase (3-oxohexadecanoyl-CoA) | (S)-3-Hydroxyhexadecanoyl-CoA + NAD+ → 3-Oxohexadecanoyl-CoA + H+ + NADH | cytosol | 1.1.1.35 | WP_089331872.1 | -
Acetyl-CoA acyltransferase (hexadecanoyl-CoA), (r) | 3-Oxooctadecanoyl-CoA + CoA ⇌ Acetyl-CoA + Palmitoyl-CoA (n-C16:0CoA) | cytosol | - | - | -
Acetyl-CoA carboxylase | Acetyl-CoA + ATP + Bicarbonate → ADP + H+ + Malonyl-CoA + Phosphate | cytosol | 6.4.1.2 | (WP_089332082.1 and WP_089333107.1) or (WP_045688926.1 and WP_055562331.1 and WP_089331557.1 and WP_089332560.1) | -
Malonyl-CoA-ACP transacylase | Acyl carrier protein + Malonyl-CoA ⇌ CoA + Malonyl-[acyl-carrier protein] | cytosol | 2.3.1.86 | WP_089333584.1 or (WP_019948606.1 and WP_089333584.1) | -
Beta-ketoacyl-ACP synthase | Acetyl-ACP + H+ + Malonyl-[acyl-carrier protein] → Acyl carrier protein + Acetoacetyl-ACP + CO2 | cytosol | 2.3.1.86 | WP_045688382.1 or WP_045688532.1 or WP_045690333.1 or (WP_045688382.1 and WP_045690368.1) | -
Acetyl-CoA ACP transacylase | Acyl carrier protein + Acetyl-CoA ⇌ Acetyl-ACP + CoA | cytosol | 2.3.1.86 | WP_045688382.1 or WP_045688532.1 or WP_045690333.1 or WP_045690368.1 or WP_089331421.1 or WP_089331709.1 or (WP_019948606.1 and WP_045690333.1) or (WP_019948606.1 and WP_089331421.1) | -
Beta-ketoacyl-ACP synthase (2) | Acetyl-CoA + H+ + Malonyl-[acyl-carrier protein] → Acetoacetyl-ACP + CO2 + CoA | cytosol | 2.3.1.180 | WP_045688382.1 or WP_045688532.1 or WP_045690333.1 or WP_089331421.1 or WP_089331709.1 or (WP_045688382.1 and WP_045690368.1) | -
3-hydroxy-myristoyl-ACP synthesis | Dodecanoyl-ACP (n-C12:0ACP) + 2 H+ + Malonyl-[acyl-carrier protein] + NADPH → (R)-3-Hydroxytetradecanoyl-[acyl-carrier protein] + Acyl carrier protein + CO2 + NADP+ | cytosol | - | (WP_045688382.1 and WP_045689786.1) or (WP_045688382.1 and WP_045689278.1 and WP_045690368.1) or (WP_045688382.1 and WP_045690133.1 and WP_045690368.1) or (WP_045688382.1 and WP_045690368.1 and WP_089332717.1) | -
Malonyl-ACP decarboxylase | H+ + Malonyl-[acyl-carrier protein] → Acetyl-ACP + CO2 | cytosol | 4.1.1.87 | WP_045688382.1 or WP_045688532.1 or WP_045690333.1 | -
CDP-Diacylglycerol pyrophostatase (Ecoli) | H2O + 0.02 CDPdiacylglycerol (E coli) → CMP + 2 H+ + 0.02 Phosphatidate (E.coli) | cytosol | - | - | -
CDP-Diacylglycerol synthetase (Ecoli) | CTP + H+ + 0.02 Phosphatidate (E.coli) ⇌ Diphosphate + 0.02 CDPdiacylglycerol (E coli) | cytosol | - | WP_089333196.1 | -
3-hydroxyacyl-CoA dehydrogenase (3-oxododecanoyl-CoA) | 3-Oxododecanoyl-CoA + H+ + NADH ⇌ (S)-3-Hydroxydodecanoyl-CoA + NAD+ | cytosol | 1.1.1.35 | WP_089331417.1 or WP_089333353.1 | -
3-hydroxyacyl-CoA dehydrogenase (3-oxododecanoyl-CoA) | (S)-3-Hydroxydodecanoyl-CoA + NAD+ → 3-Oxododecanoyl-CoA + H+ + NADH | cytosol | 1.1.1.35 | WP_089331872.1 | -
3-hydroxyacyl-CoA dehydrogenase (3-oxotetradecanoyl-CoA) | 3-Oxotetradecanoyl-CoA + H+ + NADH ⇌ (S)-3-Hydroxytetradecanoyl-CoA + NAD+ | cytosol | 1.1.1.35 | WP_089331417.1 or WP_089333353.1 | -
3-hydroxyacyl-CoA dehydrogenase (3-oxotetradecanoyl-CoA) | (S)-3-Hydroxytetradecanoyl-CoA + NAD+ → 3-Oxotetradecanoyl-CoA + H+ + NADH | cytosol | 1.1.1.35 | WP_089331872.1 | -
3-hydroxyacyl-CoA dehydrogenase (3-oxooctadecanoyl-CoA), peroxisomal | 3-Oxooctadecanoyl-CoA + H+ + NADH ⇌ (S)-3-Hydroxyoctadecanoyl-CoA + NAD+ | cytosol | 1.1.1.35 | WP_089331417.1 | -
3-hydroxyacyl-CoA dehydrogenase (3-oxooctadecanoyl-CoA) | (S)-3-Hydroxyoctadecanoyl-CoA + NAD+ → 3-Oxooctadecanoyl-CoA + H+ + NADH | cytosol | 1.1.1.35 | - | -

Subsystem: Membrane Lipid Metabolism